Pathway: Sulfur relay system - Thioclava nitratireducens
KEGG pathway thw04122
Organism: Thioclava nitratireducens (Prokaryotes > Bacteria > Alphaproteobacteria > Thioclava)
Genes are placed on KEGG's reference pathway by orthology. The organism may not use every step.
Class: Genetic Information Processing > Folding, sorting and degradation

Interactions and regulation (reference wiring, genes placed by orthology):
Key: -> activation, -| inhibition, => induced expression, =| repressed expression, --- binding, -+- dissociation, ..> indirect effect, -/- lost interaction, ... state change.
BMG03_11130 [iscS] -> BMG03_00235 [TST]/BMG03_14775 [TST]
BMG03_11130 [iscS] -> BMG03_08665 [tusA]
BMG03_17515 [moaD] --- BMG03_04355 [moeZR]
BMG03_17515 [moaD] -> BMG03_17520 [MOCS2B]
BMG03_11130 [iscS] -> BMG03_04355 [moeZR]

Genes:
BMG03_11130: aminotransferase [K04487; EC 2.8.1.7]
BMG03_00235: 3-mercaptopyruvate sulfurtransferase [K01011; EC 2.8.1.1, 2.8.1.2]
BMG03_14775: sulfurtransferase [K01011; EC 2.8.1.1, 2.8.1.2]
BMG03_08665: preprotein translocase subunit TatB [K04085; EC 2.8.1.-]
BMG03_11250: tRNA 2-thiouridine(34) synthase MnmA [K00566; EC 2.8.1.13]
BMG03_17520: molybdenum cofactor biosynthesis protein MoaE [K03635; EC 2.8.1.12]
BMG03_07845: cyclic pyranopterin phosphate synthase [K03639; EC 4.1.99.22]
BMG03_17515: molybdopterin converting factor subunit 1 [K03636]
BMG03_04355: thiamine biosynthesis protein ThiF [K21147; EC 2.7.7.80, 2.7.7.-, 2.8.1.11, 2.8.1.-]
BMG03_14335: molybdenum cofactor biosynthesis protein C [K03637; EC 4.6.1.17]
BMG03_01410: molybdopterin adenylyltransferase [K03831; EC 2.7.7.75]
BMG03_04340: thiamine biosynthesis protein ThiS [K03154]
